CDP-diacylglycerol biosynthesis in Candidatus Accumulibacter regalis

Class: Phospholipid metabolism. Proteins placed by automatic annotation (unreviewed entries).

Sub-pathway: CDP-diacylglycerol from sn-glycerol 3-phosphate
Step 1 of 3: glycerol-3-phosphate 1-O-acyltransferase (EC 2.3.1.15). Genes: plsB (AW11_02797, A0A011QD79)
  sn-glycerol 3-phosphate + an acyl-CoA = a 1-acyl-sn-glycero-3-phosphate + CoA [RHEA:15325]
Step 3 of 3: phosphatidate cytidylyltransferase (EC 2.7.7.41). Genes: cdsA (AW11_01610, A0A011QIV8)
  a 1,2-diacyl-sn-glycero-3-phosphate + CTP + H(+) = a CDP-1,2-diacyl-sn-glycerol + diphosphate [RHEA:16229]
